L-valine biosynthesis in Solidesulfovibrio fructosivorans JJ]

Class: Amino-acid biosynthesis. Proteins placed by automatic annotation (unreviewed entries).

Sub-pathway: L-valine from pyruvate
Step 1 of 4: acetolactate synthase (EC 2.2.1.6). Genes: DesfrDRAFT_0251 (E1JRK2), DesfrDRAFT_0252 (E1JRK3), DesfrDRAFT_3202 (E1K002)
  2 pyruvate + H(+) = (2S)-2-acetolactate + CO2 [RHEA:25249]
Step 2 of 4: ketol-acid reductoisomerase (NADP(+)) (EC 1.1.1.86); ketol-acid reductoisomerase [NAD(P)(+)] (EC 1.1.1.383). Genes: ilvC (DesfrDRAFT_0250, E1JRK1)
  (2R)-2,3-dihydroxy-3-methylbutanoate + NADP(+) = (2S)-2-acetolactate + NADPH + H(+) [RHEA:22068]
  (2R,3R)-2,3-dihydroxy-3-methylpentanoate + NADP(+) = (S)-2-ethyl-2-hydroxy-3-oxobutanoate + NADPH + H(+) [RHEA:13493]
Step 3 of 4: dihydroxy-acid dehydratase (EC 4.2.1.9). Genes: ilvD (DesfrDRAFT_1585, E1JVD6)
  (2R)-2,3-dihydroxy-3-methylbutanoate = 3-methyl-2-oxobutanoate + H2O [RHEA:24809]
  (2R,3R)-2,3-dihydroxy-3-methylpentanoate = (S)-3-methyl-2-oxopentanoate + H2O [RHEA:27694]
Step 4 of 4: branched-chain-amino-acid transaminase (EC 2.6.1.42). Genes: ilvE (DesfrDRAFT_0008, E1JQV9)
  L-isoleucine + 2-oxoglutarate = (S)-3-methyl-2-oxopentanoate + L-glutamate [RHEA:24801]
  L-leucine + 2-oxoglutarate = 4-methyl-2-oxopentanoate + L-glutamate [RHEA:18321]
  L-valine + 2-oxoglutarate = 3-methyl-2-oxobutanoate + L-glutamate [RHEA:24813]
